Cornified envelope formation - Planktothrix rubescens
KEGG pathway prun04382
Organism: Planktothrix rubescens (Prokaryotes > Bacteria > Cyanobacteriota > Planktothrix)
Derived from the reference map by orthology, which does not show that the pathway is active here.
Class: Organismal Systems > Development and regeneration

## Genes
* GBA2 (PCC7821_02198): Non-lysosomal glucosylceramidase [K17108; EC 3.2.1.45]
* PADI1 (PCC7821_02068): Protein-arginine deiminase type-1 [K01481; EC 3.5.3.15]
